Galactose metabolism - Actinomyces naeslundii
KEGG pathway ane00052
Organism: Actinomyces naeslundii (Prokaryotes > Bacteria > Actinomycetota > Actinomyces)
The steps and any description are KEGG's general ones. This genome's genes are matched to them by orthology.
Class: Metabolism > Carbohydrate metabolism

## Galactose degradation, Leloir pathway, galactose => alpha-D-glucose-1P (module M00632, partly present)
(1) D-Galactose <=> alpha-D-Galactose (R10619, EC 5.1.3.3). Catalysed by aldose 1-epimerase: yihR (ATCC27039_02680).
(2) alpha-D-Galactose => alpha-D-Galactose 1-phosphate. ATP + alpha-D-Galactose <=> ADP + alpha-D-Galactose 1-phosphate (R01092, EC 2.7.1.6). Catalysed by galactokinase: galK (ATCC27039_03690), ATCC27039_17170.
(3) alpha-D-Galactose 1-phosphate + UDP-glucose <=> UDP-alpha-D-galactose + D-Glucose 1-phosphate. Reaction R00955. No gene is listed for this step.
(4) UDP-alpha-D-galactose <=> UDP-glucose. UDP-glucose <=> UDP-alpha-D-galactose (R00291, EC 5.1.3.2). Catalysed by UDP-glucose 4-epimerase: galE (ATCC27039_16610).

## Further reactions
  D-Tagatose 6-phosphate <=> D-Tagatose 1,6-bisphosphate. D-Tagatose 6-phosphate + ATP <=> D-Tagatose 1,6-bisphosphate + ADP (R03236, EC 2.7.1.11). Catalysed by 6-phosphofructokinase 1: ATCC27039_15000; ATP-dependent phosphofructokinase / diphosphate-dependent phosphofructokinase: pfkA (ATCC27039_09400).
  D-Tagatose 6-phosphate <=> D-Tagatose 1,6-bisphosphate. CTP + D-Tagatose 6-phosphate <=> CDP + D-Tagatose 1,6-bisphosphate (R03237, EC 2.7.1.11). Catalysed by 6-phosphofructokinase 1: ATCC27039_15000.
  D-Tagatose 6-phosphate <=> D-Tagatose 1,6-bisphosphate. UTP + D-Tagatose 6-phosphate <=> UDP + D-Tagatose 1,6-bisphosphate (R03238, EC 2.7.1.11). Catalysed by 6-phosphofructokinase 1: ATCC27039_15000.
  D-Tagatose 6-phosphate <=> D-Tagatose 1,6-bisphosphate. ITP + D-Tagatose 6-phosphate <=> IDP + D-Tagatose 1,6-bisphosphate (R03239, EC 2.7.1.11). Catalysed by 6-phosphofructokinase 1: ATCC27039_15000.
  Lactose => alpha-D-Glucose + D-Galactose. Lactose + H2O <=> alpha-D-Glucose + D-Galactose (R01678, EC 3.2.1.23). Catalysed by beta-galactosidase: ATCC27039_22770.
  alpha-D-Glucose <=> alpha-D-Glucose 6-phosphate. ATP + alpha-D-Glucose <=> ADP + alpha-D-Glucose 6-phosphate (R01786, EC 2.7.1.2). Catalysed by glucokinase: ATCC27039_04970, ATCC27039_24060.
  Galactan => D-Galactose. Galactan + H2O <=> D-Galactose + Galactan (R01105, EC 3.2.1.23). Catalysed by beta-galactosidase: ATCC27039_22770; beta-galactosidase: ATCC27039_15840.
  alpha-D-Galactosyl-(1->3)-1D-myo-inositol <=> D-Galactose + myo-Inositol. alpha-D-Galactosyl-(1->3)-1D-myo-inositol + H2O <=> myo-Inositol + D-Galactose (R01194, EC 3.2.1.22). Catalysed by alpha-galactosidase: galA (ATCC27039_05870), ATCC27039_23740.
  Raffinose => Sucrose. Raffinose + H2O <=> D-Galactose + Sucrose (R01103, EC 3.2.1.22). Catalysed by alpha-galactosidase: galA, ATCC27039_23740.
  Sucrose => D-Glucose + D-Fructose. Sucrose + H2O <=> D-Fructose + D-Glucose (R00801, EC 3.2.1.10, 3.2.1.20, 3.2.1.26). Catalysed by oligo-1,6-glucosidase: ATCC27039_15050; alpha-glucosidase: ATCC27039_11120, ATCC27039_13780; beta-fructofuranosidase: scrB (ATCC27039_09300).
  Raffinose => Melibiose. Raffinose + H2O <=> Melibiose + D-Fructose (R02410, EC 3.2.1.26). Catalysed by beta-fructofuranosidase: scrB.
  Melibiose => D-Galactose + D-Glucose. Melibiose + H2O <=> D-Galactose + D-Glucose (R01101, EC 3.2.1.22). Catalysed by alpha-galactosidase: galA, ATCC27039_23740.
  Stachyose => D-Galactose + Raffinose. Stachyose + H2O <=> Raffinose + D-Galactose (R03634, EC 3.2.1.22). Catalysed by alpha-galactosidase: galA, ATCC27039_23740.
  Stachyose => D-Gal alpha 1->6D-Gal alpha 1->6D-Glucose. Stachyose + H2O <=> D-Gal alpha 1->6D-Gal alpha 1->6D-Glucose + D-Fructose (R03635, EC 3.2.1.26). Catalysed by beta-fructofuranosidase: scrB.
  D-Gal alpha 1->6D-Gal alpha 1->6D-Glucose => Melibiose + D-Galactose. D-Gal alpha 1->6D-Gal alpha 1->6D-Glucose + H2O <=> D-Galactose + Melibiose (R05549, EC 3.2.1.22). Catalysed by alpha-galactosidase: galA, ATCC27039_23740.
  D-Glucose 1-phosphate <=> UDP-glucose. UTP + D-Glucose 1-phosphate <=> Diphosphate + UDP-glucose (R00289, EC 2.7.7.9). Catalysed by UTP--glucose-1-phosphate uridylyltransferase: ATCC27039_08830.
  D-Glucose 1-phosphate <=> alpha-D-Glucose 6-phosphate (R00959, EC 5.4.2.2). Catalysed by phosphoglucomutase: ATCC27039_22110.
  3-beta-D-Galactosyl-sn-glycerol <=> Glycerol + D-Galactose. 3-beta-D-Galactosyl-sn-glycerol + H2O <=> D-Galactose + Glycerol (R01104, EC 3.2.1.22). Catalysed by alpha-galactosidase: galA, ATCC27039_23740.
  Epimelibiose <=> D-Mannose + D-Galactose. Epimelibiose + H2O <=> D-Mannose + D-Galactose (R01329, EC 3.2.1.22). Catalysed by alpha-galactosidase: galA, ATCC27039_23740.
  Melibiitol <=> D-Sorbitol + D-Galactose. Melibiitol + H2O <=> D-Sorbitol + D-Galactose (R02926, EC 3.2.1.22). Catalysed by alpha-galactosidase: galA, ATCC27039_23740.
